L-arabinose degradation via L-ribulose in Rodentibacter ratti

Class: Carbohydrate degradation. Proteins placed by automatic annotation (unreviewed entries).

Sub-pathway: D-xylulose 5-phosphate from L-arabinose (bacterial route)
Step 1 of 3: L-arabinose isomerase (EC 5.3.1.4). Genes: araA (BKG92_04495, A0A1V3KZC4)
  beta-L-arabinopyranose = L-ribulose [RHEA:14821]
